Pathway: Nucleotide excision repair - Nocardioides baekrokdamisoli
KEGG pathway nbe03420
Organism: Nocardioides baekrokdamisoli (Prokaryotes > Bacteria > Actinomycetota > Nocardioides)
Derived from the reference map by orthology, which does not show that the pathway is active here.
Only part of this genome's gene assignments is listed here.
Class: Genetic Information Processing > Replication and repair

[Genes]
ligA (Back2_23900): DNA ligase A [K01972; EC 6.5.1.2]
Back2_07500: DNA helicase [K03657; EC 5.6.2.4]
Back2_07510: ATP-dependent DNA helicase [K03657; EC 5.6.2.4]
Back2_09290: DNA helicase [K03657; EC 5.6.2.4]
uvrA (Back2_01450): excinuclease ABC subunit A [K03701]
uvrB (Back2_02860): excinuclease ABC subunit B [K03702]
uvrC (Back2_01470): excinuclease ABC subunit C [K03703]
mfd (Back2_22680): transcription-repair-coupling factor [K03723; EC 5.6.2.4]
